Carbohydrate-active enzymes of one genome, by CAZy family (JGI protein ids).
Glycoside Hydrolases (GH) in 175 proteins; GlycosylTransferases (GT) in 82 proteins; Polysaccharide Lyases (PL) in 7 proteins; Carbohydrate Esterases (CE) in 12 proteins; Auxiliary Activitys (AA) in 49 proteins; Carbohydrate-Binding Modules (CBM) in 36 proteins

GH1 (1): 1487136
GH2 (3): 1470475; 1353853; 1387247
GH3 (8): 1611307; 1287375; 1490682; 1423437; 1402738; 1464055; 1421810; 1473415
GH5 (24): 1379378; 1405220; 1333194; 65630; 1450952; 1454388; 1418126; 1616329; 1371891; 1296794; 1341721; 1372073; 1288558; 1279240; 1283543; 1418123; 1176993; 1284028; 1284633; 1494312; 1295477; 1268994; 1281916; 1200354
GH9 (1): 1468141
GH12 (4): 1465551; 1424926; 1454465; 1432825
GH13 (10): 1424301; 931824; 1459248; 1350404; 1272945; 1617181; 362210; 1479450; 1529107; 1451817
GH13+GH133 (2): 1427748; 1427142
GH13+GT5 (1): 1605421
GH15 (1): 1472723
GH15+CBM20 (2): 1405533; 1401920
GH16 (23): 1278337; 1391509; 1473660; 1421444; 1329806; 1328691; 221097; 1389939; 1327740; 1354242; 1421116; 1458490; 1340808; 1479908; 1284118; 1482190; 442751; 1399782; 1266642; 1451626; 1275591; 1348124; 1339718
GH17 (2): 1333400; 1401275
GH18 (23): 640344; 1399116; 1427623; 1275126; 1607031; 1432113; 1396872; 1433299; 1441090; 1496878; 438999; 1255859; 1373812; 1489867; 1412233; 1483859; 1280653; 1489336; 1418175; 1437559; 1575657; 1372404; 1272354
GH18+CBM5 (3): 1491153; 1604154; 1421428
GH18+CBM5+CBM5 (2): 1473977; 1436528
GH20 (2): 1414430; 1289465
GH23 (2): 1372391; 1386260
GH27 (2): 1611546; 1452484
GH28 (3): 1295890; 1480508; 1418859
GH29 (1): 1395354
GH30 (1): 1450661
GH31 (4): 352410; 1490366; 706437; 1471701
GH35 (2): 1428557; 1453177
GH37 (2): 1390610; 1566506
GH38 (1): 1355875
GH43 (1): 1469027
GH45 (1): 106393
GH47 (6): 1495750; 1470615; 1404029; 1392190; 1489089; 1468088
GH51 (1): 1472922
GH55 (3): 1335179; 1288577; 1354013
GH63 (2): 1361844; 1493038
GH71 (2): 1378658; 1378654
GH72+CBM43 (1): 1322205
GH79 (6): 1427596; 1335967; 1475185; 1344082; 1426956; 1486345
GH85 (1): 1287730
GH92 (3): 1450749; 1483300; 1386690
GH95 (1): 1457007
GH125 (1): 1265849
GH128 (4): 1288596; 1387505; 1481810; 1399956
GH152 (1): 1453562
GH195 (2): 1410155; 1461174
GHnc (5): 1486028; 1429792; 1480713; 1413036; 1472047
GT1 (3): 1272052; 1605123; 1278784
GT2 (13): 1485689; 1338194; 1302927; 1346795; 1613874; 1408164; 1460447; 1285799; 1350627; 1610973; 1270677; 1481363; 1354642
GT4 (5): 1393909; 1324708; 1470377; 1351939; 1291598
GT8 (3): 1307513; 1478870; 1611564
GT15 (2): 1391025; 1391023
GT20 (3): 1358722; 1358482; 1283371
GT21 (1): 1267212
GT22 (4): 1448066; 1397996; 1450979; 1470070
GT24 (1): 1492354
GT31 (1): 1267151
GT32 (1): 1448855
GT33 (2): 1604151; 1451040
GT35 (2): 1488375; 1287917
GT39 (3): 1339281; 1301462; 1282799
GT41 (1): 1471572
GT48 (2): 1605363; 1339952
GT49 (2): 1268081; 1468627
GT50 (1): 1448748
GT57 (2): 1387356; 1468884
GT58 (1): 1606155
GT59 (1): 1269127
GT66 (4): 1506847; 55317; 173953; 1332347
GT69 (6): 1272805; 1405787; 1404013; 1296296; 1394381; 1405812
GT76 (1): 1401578
GT90 (7): 1449878; 1472103; 1339836; 1306344; 1341802; 1316142; 1369164
GTnc (9): 1480683; 1480684; 1424298; 240400; 1236751; 1477548; 1494329; 1492372; 1328686
PL8 (2): 1449289; 9566
PL14 (4): 1269926; 1377137; 1611357; 1487880
PL35 (1): 1447748
CE4 (4): 1272147; 1607171; 1482800; 1402494
CE8 (3): 1399900; 1449818; 1481796
CE9 (1): 1447294
CE16 (3): 1298693; 398159; 1450943
CEnc (1): 1364694
AA1 (17): 1419394; 1450322; 1483326; 1473189; 1414802; 1490547; 1205573; 1292125; 1459773; 1387030; 1472797; 1281560; 1451756; 1281497; 1292124; 1378628; 1313839
AA2 (1): 1459942
AA3 (19): 1363354; 981461; 1335980; 1608150; 1328278; 1279473; 1316882; 796200; 1327163; 1401579; 1296952; 1375068; 1449052; 1401520; 1482811; 1401536; 1451160; 1401496; 1612316
AA5 (4): 1482095; 1404646; 1404816; 1607282
AA6 (2): 1413419; 1336083
AA9 (4): 1494034; 1428258; 1448722; 1363286
AA14 (2): 1609287; 1358276
CBM5 (2): 1311679; 1491145
CBM12 (1): 1269931
CBM13 (11): 1214069; 1274921; 1243419; 1218910; 1418881; 194888; 1612179; 1291682; 1612178; 1479926; 396678
CBM13+CBM13 (3): 638530; 511844; 1376905
CBM18+GH16 (1): 1460154
CBM21 (2): 1412376; 1459476
CBM48 (1): 1230223
CBM48+GH13 (1): 1541453
CBM50 (1): 1418837
CBM50+CBM50 (3): 363039; 1608995; 1449010
CBMnc (2): 1414913; 1612047

This is Suillus pictus EM44 v1.0 (Suipic1).